Pathway: Selenocompound metabolism - Singulisphaera photorubra
KEGG pathway sing00450
Organism: Singulisphaera photorubra (Prokaryotes > Bacteria > Planctomycetota > Singulisphaera)
Genes are placed on KEGG's reference pathway by orthology. The organism may not use every step.
Only part of this genome's gene assignments is listed here.
Class: Metabolism > Metabolism of other amino acids

## Reactions
* Selenate => Adenylyl selenate. ATP + Selenate <=> Diphosphate + Adenylyl selenate (R04929, EC 2.7.7.4). Catalysed by bifunctional enzyme CysN/CysC: cysN (V5E97_24655); sulfate adenylyltransferase subunit 2: cysD (V5E97_24660); sulfate adenylyltransferase: cysC (V5E97_13290).
* Selenohomocysteine => L-Selenomethionine. Selenohomocysteine + 5-Methyltetrahydropteroyltri-L-glutamate <=> L-Selenomethionine + Tetrahydropteroyltri-L-glutamate (R09365, EC 2.1.1.13). Catalysed by 5-methyltetrahydrofolate--homocysteine methyltransferase: metH (V5E97_32590).
